A KEGG organism pathway
Organism: Taeniopygia guttata (zebra finch) (Eukaryotes > Animals > Birds > Passeriformes)
Genes are placed on KEGG's reference pathway by orthology. The organism may not use every step.

## Interactions and regulation (reference wiring, genes placed by orthology)
- The complex of ATRIP + ATR phosphorylates FANCM, FANCA, FANCG and FANCI.
- FANCM binds FAAP24 and CENPS/CENPX.
- FAAP24 binds TELO2.
- TELO2 activates ATR.
- ATR phosphorylates BRCA1.
- The complex of USP1 + WDR48 inhibits FANCL.
- The complex of FANCM + FANCG + FANCL + FAAP100 + FANCA + FANCB + UBE2T + CENPS/CENPX + FANCC + FAAP24 + HES4 + FANCE + FANCF ubiquitinates FANCI and FANCD2.
- FANCD2 activates BRCA2 and FAN1.
- BRCA2 activates RAD51.
- FAN1 activates the complex of MLH1 + PMS2.
- The complex of BLM + RMI1 + RMI2 + TOP3A/TOP3B binds FANCM and RPA1/RPA2/RPA3.
- BRIP1 binds the complex of PALB2 + BRCA2.
- BRIP1 activates the complex of MLH1 + PMS2.
- The complex of PALB2 + BRCA2 activates RAD51C.

## Genes
- REV3L (100217592): DNA polymerase zeta [K02350; EC 2.7.7.7]
- TOP3A (100224117): DNA topoisomerase III [K03165; EC 5.6.2.1]
- TOP3B (100224768): DNA topoisomerase III [K03165; EC 5.6.2.1]
- POLH (100230209): DNA polymerase eta [K03509; EC 2.7.7.7]
- POLK (100227024): DNA polymerase kappa [K03511; EC 2.7.7.7]
- REV1 (100218050): DNA repair protein REV1 [K03515; EC 2.7.7.-]
- RAD51 (100219121): DNA repair protein RAD51 homolog 1 [K04482]
- HES4 (115498005): transcription factor HES-4 isoform X1 [K06054]
- ATR (100226379): serine/threonine-protein kinase ATR [K06640; EC 2.7.11.1]
- RPA1 (100230990): replication protein A 70 kDa DNA-binding subunit [K07466]
- MLH1 (100232198): DNA mismatch repair protein MLH1 [K08734]
- BRCA2 (100218603): breast cancer type 2 susceptibility protein isoform X1 [K08775]
- SLX4 (100218744): structure-specific endonuclease subunit SLX4 isoform X1 [K10484]
- BRCA1 (100224649): breast cancer type 1 susceptibility protein isoform X2 [K10605; EC 2.3.2.27]
- FANCL (100190760): E3 ubiquitin-protein ligase FANCL [K10606; EC 2.3.2.27]
- RPA2 (100230445): replication factor A2 [K10739]
- RPA3 (101234043): replication factor A3 [K10740]
- ERCC4 (100231158): DNA excision repair protein ERCC-4 [K10848; EC 3.1.-.-]
- ERCC1 (115492872): DNA excision repair protein ERCC-1 [K10849]
- PMS2 (100190050): DNA mismatch repair protein PMS2 [K10858]
- RAD51C (100229041): RAD51-like protein 2 [K10870]
- FANCA (100228595): fanconi anemia group A protein [K10888]
- FANCB (100225124): fanconi anemia group B protein [K10889]
- FANCC (100221854): fanconi anemia group C protein [K10890]
- FANCD2 (100223027): fanconi anemia group D2 protein [K10891]
- FANCE (101233206): fanconi anemia group E protein [K10892]
- FANCF (100222309): fanconi anemia group F protein [K10893]
- FANCG (100222353): fanconi anemia group G protein [K10894]
- FANCI (100229223): fanconi anemia group I protein [K10895]
- FANCM (100226778): fanconi anemia group M protein [K10896]
- PALB2 (100218737): partner and localizer of BRCA2 [K10897]
- FAAP24 (100217654): fanconi anemia-associated protein [K10898]
- BLM (100220313): bloom syndrome protein [K10901; EC 5.6.2.4]
- ATRIP (100218256): ATR interacting protein [K10905]
- RMI1 (100218169): RecQ-mediated genome instability protein 1 [K10990]
- FAAP100 (100223346): fanconi anemia core complex 100 kDa subunit [K10993]
- TELO2 (100219734): telomere length regulation protein [K11137]
- CENPS (100190174): centromere protein S [K11511]
- USP1 (100218324): ubiquitin carboxyl-terminal hydrolase 1 isoform X1 [K11832; EC 3.4.19.12]
- UBE2T (100228804): ubiquitin-conjugating enzyme E2 T [K13960; EC 2.3.2.23]
- CENPX (115497665): centromere protein X [K15360]
- WDR48 (100227196): WD repeat-containing protein 48 [K15361]
- BRIP1 (100217494): fanconi anemia group J protein [K15362; EC 5.6.2.3]
- FAN1 (100218770): fanconi-associated nuclease 1 [K15363; EC 3.1.21.-, 3.1.4.1]
- RMI2 (100224519): RecQ-mediated genome instability protein 2 [K15365]
- POLN (100227601): DNA polymerase nu [K16618; EC 2.7.7.7]

Name of this pathway: Fanconi anemia pathway - Taeniopygia guttata (zebra finch)
KEGG pathway tgu03460
Class: Genetic Information Processing > Replication and repair

The Fanconi anemia pathway is required for the efficient repair of damaged DNA, especially interstrand cross-links (ICLs). DNA ICL is directly recognized by FANCM and associated proteins, that recruit the FA core complex. The FA core complex monoubiquitinates FANCD2 and FANCI. The monoubiquitinated FANCD2/FANCI becomes an active form and interacts with a series of DNA repair proteins and facilitates downstream repair pathways. Fanconi anemia is caused by mutations in one of at least 13 FA genes and is characterized by congenital growth abnormalities, bone marrow failure and cancer predisposition.
